Pathway: O-Antigen nucleotide sugar biosynthesis - Vibrio spartinae
KEGG pathway vsr00541
Organism: Vibrio spartinae (Prokaryotes > Bacteria > other Gammaproteobacteria > Vibrio)
Projected from a reference pathway through KEGG orthologs, so not all of it need apply to this organism.
Class: Metabolism > Glycan biosynthesis and metabolism

## ADP-LDmanHep biosynthesis, sedoheptulose-7P => ADP-LDmanHep (module M00064, complete in this genome)
Step 1: Sedoheptulose 7-phosphate <=> D-glycero-beta-D-manno-Heptose 7-phosphate (R05645, EC 5.3.1.28). Catalysed by D-sedoheptulose 7-phosphate isomerase: gmhA_1 (Vspart_00206), gmhA_2 (Vspart_02490).
Step 2: D-glycero-beta-D-manno-Heptose 7-phosphate => D-glycero-beta-D-manno-Heptose 1,7-bisphosphate. ATP + D-glycero-beta-D-manno-Heptose 7-phosphate <=> ADP + D-glycero-beta-D-manno-Heptose 1,7-bisphosphate (R05646, EC 2.7.1.167). Catalysed by D-beta-D-heptose 7-phosphate kinase / D-beta-D-heptose 1-phosphate adenosyltransferase: hldE (Vspart_00531).
Step 3: D-glycero-beta-D-manno-Heptose 1,7-bisphosphate => D-glycero-beta-D-manno-Heptose 1-phosphate. D-glycero-beta-D-manno-Heptose 1,7-bisphosphate + H2O <=> D-glycero-beta-D-manno-Heptose 1-phosphate + Orthophosphate (R05647, EC 3.1.3.82). Catalysed by D-glycero-D-manno-heptose 1,7-bisphosphate phosphatase: gmhB (Vspart_00946).
Step 4: D-glycero-beta-D-manno-Heptose 1-phosphate => ADP-D-glycero-beta-D-manno-heptose. ATP + D-glycero-beta-D-manno-Heptose 1-phosphate <=> Diphosphate + ADP-D-glycero-beta-D-manno-heptose (R05644, EC 2.7.7.70). Catalysed by D-beta-D-heptose 7-phosphate kinase / D-beta-D-heptose 1-phosphate adenosyltransferase: hldE.
Step 5: ADP-D-glycero-beta-D-manno-heptose <=> ADP-L-glycero-beta-D-manno-heptose (R05176, EC 5.1.3.20). Catalysed by ADP-L-glycero-D-manno-heptose 6-epimerase: hldD (Vspart_00161).

## CMP-KDO biosynthesis, ribulose-5P => CMP-KDO (module M00063, complete in this genome)
Step 1: D-Ribulose 5-phosphate <=> D-Arabinose 5-phosphate. D-Arabinose 5-phosphate <=> D-Ribulose 5-phosphate (R01530, EC 5.3.1.13). Catalysed by arabinose-5-phosphate isomerase: kdsD (Vspart_00420).
Step 2: D-Arabinose 5-phosphate => 3-Deoxy-D-manno-octulosonate 8-phosphate. 3-Deoxy-D-manno-octulosonate 8-phosphate + Orthophosphate <=> Phosphoenolpyruvate + D-Arabinose 5-phosphate + H2O (R03254, EC 2.5.1.55). Catalysed by 2-dehydro-3-deoxyphosphooctonate aldolase (KDO 8-P synthase): kdsA (Vspart_02425).
Step 3: 3-Deoxy-D-manno-octulosonate 8-phosphate => 3-Deoxy-D-manno-octulosonate. 3-Deoxy-D-manno-octulosonate 8-phosphate + H2O <=> 3-Deoxy-D-manno-octulosonate + Orthophosphate (R03350, EC 3.1.3.45). Catalysed by 3-deoxy-D-manno-octulosonate 8-phosphate phosphatase (KDO 8-P phosphatase): kdsC (Vspart_00419).
Step 4: 3-Deoxy-D-manno-octulosonate => CMP-3-deoxy-D-manno-octulosonate. CTP + 3-Deoxy-D-manno-octulosonate <=> Diphosphate + CMP-3-deoxy-D-manno-octulosonate (R03351, EC 2.7.7.38). Catalysed by 3-deoxy-manno-octulosonate cytidylyltransferase (CMP-KDO synthetase): kdsB (Vspart_01321).

## GDP-DDmanHep biosynthesis, sedoheptulose-7P => GDP-DDmanHep (module M01028, complete in this genome)
Step 1: Sedoheptulose 7-phosphate <=> D-glycero-alpha-D-manno-Heptose 7-phosphate (R09769, EC 5.3.1.28). Catalysed by D-sedoheptulose 7-phosphate isomerase: gmhA_1, gmhA_2.
Step 2: D-glycero-alpha-D-manno-Heptose 7-phosphate => D-glycero-alpha-D-manno-Heptose 1,7-bisphosphate. D-glycero-alpha-D-manno-Heptose 7-phosphate + ATP <=> D-glycero-alpha-D-manno-Heptose 1,7-bisphosphate + ADP (R09770, EC 2.7.1.168). Catalysed by D-glycero-alpha-D-manno-heptose-7-phosphate kinase: Vspart_00200.
Step 3: D-glycero-alpha-D-manno-Heptose 1,7-bisphosphate => D-glycero-alpha-D-manno-Heptose 1-phosphate. D-glycero-alpha-D-manno-Heptose 1,7-bisphosphate + H2O <=> D-glycero-alpha-D-manno-Heptose 1-phosphate + Orthophosphate (R09771, EC 3.1.3.83). Catalysed by D-glycero-D-manno-heptose 1,7-bisphosphate phosphatase: gmhB.
Step 4: D-glycero-alpha-D-manno-Heptose 1-phosphate => GDP-D-glycero-alpha-D-manno-heptose. D-glycero-alpha-D-manno-Heptose 1-phosphate + GTP <=> GDP-D-glycero-alpha-D-manno-heptose + Diphosphate (R09772, EC 2.7.7.71). Catalysed by D-glycero-alpha-D-manno-heptose 1-phosphate guanylyltransferase: rfbF_2 (Vspart_00205).

## UDP-QuiNAc biosynthesis, UDP-GlcNAc => UDP-QuiNAc (module M01009, complete in this genome)
Step 1: UDP-N-acetyl-alpha-D-glucosamine => UDP-2-acetamido-4-dehydro-2,6-dideoxyglucose. UDP-N-acetyl-alpha-D-glucosamine <=> UDP-2-acetamido-4-dehydro-2,6-dideoxyglucose + H2O (R10266, EC 4.2.1.135). Catalysed by UDP-N-acetylglucosamine 4,6-dehydratase: pglF (Vspart_00188).
Step 2: UDP-2-acetamido-4-dehydro-2,6-dideoxyglucose => UDP-2-acetamido-2,6-dideoxy-alpha-D-glucose. UDP-2-acetamido-4-dehydro-2,6-dideoxyglucose + NADPH + H+ <=> UDP-2-acetamido-2,6-dideoxy-alpha-D-glucose + NADP+ (R12556, EC 1.1.1.426). Catalysed by UDP-N-acetyl-alpha-D-quinovosamine dehydrogenase: rmd (Vspart_00189). Alternatively: UDP-2-acetamido-4-dehydro-2,6-dideoxyglucose + NADH + H+ <=> UDP-2-acetamido-2,6-dideoxy-alpha-D-glucose + NAD+ (R12760, EC 1.1.1.426). Catalysed by UDP-N-acetyl-alpha-D-quinovosamine dehydrogenase: rmd.

## CDP-Tyv biosynthesis, Glc-1P => CDP-Par => CDP-Tyv (module M01029, partly present)
Step 1: D-Glucose 1-phosphate <=> CDP-glucose. CTP + D-Glucose 1-phosphate <=> Diphosphate + CDP-glucose (R00956, EC 2.7.7.33). Catalysed by glucose-1-phosphate cytidylyltransferase: rfbF_1 (Vspart_00174).
Step 2: CDP-glucose => CDP-4-dehydro-6-deoxy-D-glucose. CDP-glucose <=> CDP-4-dehydro-6-deoxy-D-glucose + H2O (R02426, EC 4.2.1.45). Catalysed by CDP-glucose 4,6-dehydratase: rfbG (Vspart_00175).
Step 3: CDP-4-dehydro-6-deoxy-D-glucose => CDP-4-dehydro-3,6-dideoxy-D-glucose. CDP-4-dehydro-3,6-dideoxy-D-glucose + NAD+ + H2O <=> CDP-4-dehydro-6-deoxy-D-glucose + NADH + H+ (R03391, EC 1.17.1.1). Catalysed by CDP-4-dehydro-6-deoxyglucose reductase, E3: ascD_1 (Vspart_00173); CDP-4-dehydro-6-deoxyglucose reductase, E1: btrR_1 (Vspart_00176), btrR_2 (Vspart_00204). Alternatively: CDP-4-dehydro-3,6-dideoxy-D-glucose + NADP+ + H2O <=> CDP-4-dehydro-6-deoxy-D-glucose + NADPH + H+ (R03392, EC 1.17.1.1). Catalysed by CDP-4-dehydro-6-deoxyglucose reductase, E3: ascD_1; CDP-4-dehydro-6-deoxyglucose reductase, E1: btrR_1, btrR_2.
Step 4: CDP-4-dehydro-3,6-dideoxy-D-glucose => CDP-3,6-dideoxy-D-glucose. Reaction R04265. No gene is listed for this step.
Step 5: CDP-3,6-dideoxy-D-glucose <=> CDP-3,6-dideoxy-D-mannose. Reaction R04266. No gene is listed for this step.

## Further reactions
UDP-glucose => UDP-glucuronate. UDP-glucose + H2O + 2 NAD+ <=> UDP-glucuronate + 2 NADH + 2 H+ (R00286, EC 1.1.1.22). Catalysed by UDPglucose 6-dehydrogenase: ugd (Vspart_00160).
GDP-4-dehydro-6-deoxy-D-mannose => GDP-L-fucose. GDP-L-fucose + NADP+ <=> GDP-4-dehydro-6-deoxy-D-mannose + NADPH + H+ (R05692, EC 1.1.1.271). Catalysed by GDP-L-fucose synthase: fcl (Vspart_00201).
UDP-N-acetyl-alpha-D-glucosamine <=> UDP-N-acetyl-D-mannosamine (R00420, EC 5.1.3.14). Catalysed by UDP-N-acetylglucosamine 2-epimerase (non-hydrolysing): wecB (Vspart_00187).
D-Mannose 1-phosphate <=> GDP-mannose. GTP + D-Mannose 1-phosphate <=> Diphosphate + GDP-mannose (R00885, EC 2.7.7.13). Catalysed by mannose-1-phosphate guanylyltransferase / mannose-6-phosphate isomerase: manC1 (Vspart_00162).
D-Glucose 1-phosphate <=> UDP-glucose. UTP + D-Glucose 1-phosphate <=> Diphosphate + UDP-glucose (R00289, EC 2.7.7.9). Catalysed by UTP--glucose-1-phosphate uridylyltransferase: gtaB (Vspart_02990).
N-Acetyl-alpha-D-glucosamine 1-phosphate => UDP-N-acetyl-alpha-D-glucosamine. UTP + N-Acetyl-alpha-D-glucosamine 1-phosphate <=> Diphosphate + UDP-N-acetyl-alpha-D-glucosamine (R00416, EC 2.7.7.23). Catalysed by bifunctional UDP-N-acetylglucosamine pyrophosphorylase / glucosamine-1-phosphate N-acetyltransferase: glmU (Vspart_03424).

## Modules complete in this genome
CMP-KDO biosynthesis, ribulose-5P => CMP-KDO (M00063)
ADP-LDmanHep biosynthesis, sedoheptulose-7P => ADP-LDmanHep (M00064)
GDP-DDmanHep biosynthesis, sedoheptulose-7P => GDP-DDmanHep (M01028)
UDP-QuiNAc biosynthesis, UDP-GlcNAc => UDP-QuiNAc (M01009)
